A KEGG organism pathway
Organism: Leucobacter luti (Prokaryotes > Bacteria > Actinomycetota > Leucobacter)
Derived from the reference map by orthology, which does not show that the pathway is active here.

Reactions
* Dolichyl phosphate D-mannose + [Protein]-L-serine <=> Dolichyl phosphate + G13027 (R07620, EC 2.4.1.109). Catalysed by dolichyl-phosphate-mannose-protein mannosyltransferase: K1X41_11485.

The pathway described above: Other types of O-glycan biosynthesis - Leucobacter luti
KEGG pathway llut00514
Class: Metabolism > Glycan biosynthesis and metabolism
